L-ornithine biosynthesis I

Organism: Zea mays Il14H
Source: MaizeGDB_E2P2_Il14H E2P2 pathway table (computationally predicted pathway/genome database)

Identifier: GLUTORN-PWY
Pathway class: L-Ornithine Biosynthesis
Part of: L-arginine biosynthesis I (via L-ornithine)
Evidence in the reference record: experimental

Summary (from the reference record of this pathway):
The non-protein amino acid ornithine is an important precursor involved in the biosynthesis of several compounds including arginine and proline, and polyamines. In plants ornithine is believed to be synthesized from glutamate via acetylated intermediates [PMID 16122935]. Two alternative routes have been proposed, the liner pathway (depicted here), and the cyclic pathway (arginine biosynthesis II (acetyl cycle)). In the linear pathway, acetylornithine deacetylase (NAOD) is required for releasing ornithine from acetylornithine in the last step. NAOD activity has not been reported in plants however putative acetylornithine deacetlyase coding genes exist in plants [PMID 16122935].

Reactions in order:
1. acetyl-CoA + L-glutamate => N-acetyl-L-glutamate + coenzyme A + H+ (EC 2.3.1.1; N-ACETYLTRANSFER-RXN)
   enzyme: amino-acid N-acetyltransferase, encoded by Zm00028ab012900, Zm00028ab091730, Zm00028ab165580, Zm00028ab334390, Zm00028ab415180
2. N-acetyl-L-glutamate + ATP => N-acetylglutamyl-phosphate + ADP (EC 2.7.2.8; ACETYLGLUTKIN-RXN)
   enzyme: acetylglutamate kinase, encoded by Zm00028ab075470, Zm00028ab192040
3. H+ + N-acetylglutamyl-phosphate + NADPH => N-acetyl-L-glutamate 5-semialdehyde + NADP+ + phosphate (EC 1.2.1.38; N-ACETYLGLUTPREDUCT-RXN)
   enzyme: N-acetyl-gamma-glutamyl-phosphate reductase, encoded by Zm00028ab052330
4. L-glutamate + N-acetyl-L-glutamate 5-semialdehyde <=> N-acetyl-L-ornithine + 2-oxoglutarate (EC 2.6.1.11; ACETYLORNTRANSAM-RXN)
   enzyme: acetylornithine transaminase, encoded by Zm00028ab271690
5. N-acetyl-L-ornithine + H2O => L-ornithine + acetate (EC 3.5.1.16; ACETYLORNDEACET-RXN)
   enzyme: acetylornithine deacetylase, encoded by Zm00028ab258620

Genes (10): Zm00028ab012900, Zm00028ab091730, Zm00028ab165580, Zm00028ab334390, Zm00028ab415180, Zm00028ab075470, Zm00028ab192040, Zm00028ab052330, Zm00028ab271690, Zm00028ab258620
